Phagosome - Vigna angularis (adzuki bean)
KEGG pathway var04145
Organism: Vigna angularis (adzuki bean) (Eukaryotes > Plants > Eudicots > Pea family)
Genes are placed on KEGG's reference pathway by orthology. The organism may not use every step.
Class: Cellular Processes > Transport and catabolism

Interactions and regulation (reference wiring, genes placed by orthology):
  108326488 [RAB5A] group (108326488 [RAB5A], 108332346 [RAB5A], 108343377 [RAB5A], 108347154 [RAB5A]) binds 108335910 [PIK3C3].
  108320410 [RAB7A] group (108320410 [RAB7A], 108326450 [RAB7A], 108336646 [RAB7A], 108340619 [RAB7A]) binds the complex of 108323190 [TUBA] group (108323190 [TUBA], 108326168 [TUBA], 108329309 [TUBA], 108331832 [TUBA], 108336077 [TUBA], 108347605 [TUBA]) + 108319412 [TUBB] group (108319412 [TUBB], 108324860 [TUBB], 108334392 [TUBB], 108338722 [TUBB], 108342953 [TUBB], 108342972 [TUBB], 108347324 [TUBB], 108347483 [TUBB]).
  108323190 [TUBA] group binds 108319412 [TUBB] group.

Genes:
  108344672: syntaxin-81 isoform X1 [K08492]
  108324004: 25.3 kDa vesicle transport protein isoform X1 [K08517]
  108347607: 25.3 kDa vesicle transport protein isoform X1 [K08517]
  108326488: ras-related protein RABF1 isoform X1 [K07887]
  108332346: ras-related protein RABF2b isoform X1 [K07887, K07889]
  108343377: ras-related protein RHN1 isoform X1 [K07887, K07889]
  108347154: ras-related protein RHN1 isoform X1 [K07887, K07889]
  108335910: phosphatidylinositol 3-kinase, root isoform isoform X1 [K00914; EC 2.7.1.137]
  108320634: V-type proton ATPase catalytic subunit A [K02145; EC 7.1.2.2]
  108326188: V-type proton ATPase subunit B 1 [K02147]
  108329299: V-type proton ATPase subunit B 2 [K02147]
  108329386: V-type proton ATPase subunit C [K02148]
  108343808: V-type proton ATPase subunit C [K02148]
  108320610: V-type proton ATPase subunit D [K02149]
  108324690: V-type proton ATPase subunit D [K02149]
  108331528: V-type proton ATPase subunit E [K02150]
  108331529: V-type proton ATPase subunit E [K02150]
  108339468: V-type proton ATPase subunit E2 [K02150]
  108346246: V-type proton ATPase subunit E [K02150]
  108319087: V-type proton ATPase subunit F [K02151]
  108328423: V-type proton ATPase subunit G [K02152]
  108328866: V-type proton ATPase subunit G 1 [K02152]
  108337412: V-type proton ATPase subunit e2 [K02153]
  108341868: V-type proton ATPase subunit e1 [K02153]
  108333207: V-type proton ATPase subunit a3 [K02154]
  108334014: V-type proton ATPase subunit a1 isoform X1 [K02154]
  108340440: V-type proton ATPase subunit a3 [K02154]
  108340723: V-type proton ATPase subunit a1 isoform X1 [K02154]
  108329510: V-type proton ATPase subunit d2 [K02146]
  108319170: V-type proton ATPase subunit H [K02144]
  108323787: V-type proton ATPase 16 kDa proteolipid subunit isoform X2 [K02155]
  108332186: V-type proton ATPase 16 kDa proteolipid subunit [K02155]
  108334619: V-type proton ATPase 16 kDa proteolipid subunit [K02155]
  108338688: V-type proton ATPase 16 kDa proteolipid subunit [K02155]
  108340832: V-type proton ATPase 16 kDa proteolipid subunit [K02155]
  108319298: V-type proton ATPase subunit c''2 [K03661]
  108324905: V-type proton ATPase subunit c''2 isoform X3 [K03661]
  108320410: ras-related protein Rab7 [K07897; EC 3.6.5.2]
  108326450: ras-related protein Rab7 isoform X4 [K07897; EC 3.6.5.2]
  108336646: ras-related protein Rab7 [K07897; EC 3.6.5.2]
  108340619: ras-related protein Rab7 [K07897; EC 3.6.5.2]
  108323190: tubulin alpha chain [K07374]
  108326168: tubulin alpha-4 chain [K07374]
  108329309: tubulin alpha-3 chain [K07374]
  108331832: tubulin alpha chain [K07374]
  108336077: tubulin alpha-4 chain [K07374]
  108347605: tubulin alpha-5 chain [K07374]
  108319412: tubulin beta chain [K07375]
  108324860: tubulin beta-1 chain [K07375]
  108334392: tubulin beta chain [K07375]
  108338722: tubulin beta chain [K07375]
  108342953: tubulin beta chain [K07375]
  108342972: tubulin beta chain [K07375]
  108347324: tubulin beta-1 chain [K07375]
  108347483: tubulin beta-9 chain [K07375]
  108326069: putative 1-phosphatidylinositol-3-phosphate 5-kinase FAB1D isoform X1 [K00921; EC 2.7.1.150]
  108342837: putative 1-phosphatidylinositol-3-phosphate 5-kinase FAB1C isoform X1 [K00921; EC 2.7.1.150]
  108343031: 1-phosphatidylinositol-3-phosphate 5-kinase FAB1B [K00921; EC 2.7.1.150]
  108347388: 1-phosphatidylinositol-3-phosphate 5-kinase FAB1B isoform X1 [K00921; EC 2.7.1.150]
  108331412: preprotein translocase subunit SECY, chloroplastic isoform X1 [K10956]
  108340543: uncharacterized protein LOC108340543 [K10956]
  108333463: protein transport protein Sec61 subunit beta [K09481]
  108340111: protein transport protein Sec61 subunit beta [K09481]
  108346999: protein transport protein Sec61 subunit beta-like [K09481]
  108337381: protein transport protein Sec61 subunit gamma [K07342]
  108343509: protein transport protein Sec61 subunit gamma [K07342]
  108326352: calreticulin [K08057]
  108329735: calreticulin-3 isoform X1 [K08057]
  108340819: calreticulin-3 isoform X2 [K08057]
  108343017: calnexin homolog [K08054]
  108343022: calnexin homolog [K08054]
  108321283: rac-like GTP-binding protein RHO1 [K04392]
  108331812: rac-like GTP-binding protein RHO1 [K04392]
  108331957: rac-like GTP-binding protein ARAC8 [K04392]
  108332927: rac-like GTP-binding protein RAC1 isoform X1 [K04392]
  108333100: rac-like GTP-binding protein RAC2 isoform X2 [K04392]
  108333204: rac-like GTP-binding protein RAC13 [K04392]
  108339555: rac-like GTP-binding protein RAC2 [K04392]
  108340300: rac-like GTP-binding protein RAC1 [K04392]
  108342806: rac-like GTP-binding protein RAC1 [K04392]
  108342808: rac-like GTP-binding protein RAC1 [K04392]
  108343776: rac-like GTP-binding protein ARAC7 isoform X1 [K04392]
